Gut microbiome atlas model msp_1279: Glycerophospholipid metabolism
Organism: unclassified Ruminococcaceae (metagenomic species pangenome msp_1279)
12 reactions.
The model file names no subsystems; reactions are grouped by the subsystem or pathway that their identifiers have in BiGG, VMH, KEGG or MetaCyc, so a group may be only a fragment of its pathway.

- NADH + H+ + Glycerone-phosphate -> NAD + Glycerol-3-phosphate in the cytosol. sn-Glycerol-3-phosphate:NAD+ 2-oxidoreductase (EC 1.1.1.8, 1.1.1.94, 1.1.1.261), no gene assigned.
- Glycerol-3-phosphate + CDP-diacylglycerol -> CMP + Phosphatidylglycerophosphate in the cytosol. CDPdiacylglycerol:sn-glycerol-3-phosphate 3-phosphatidyltransferase (EC 2.7.8.5), no gene assigned.
- CTP + 1,2-diacyl-sn-glycerol 3-phosphate <-> PPi + CDP-diacylglycerol in the cytosol. CTP:phosphatidate cytidyltransferase (EC 2.7.7.41), no gene assigned.
- CDP-diacylglycerol + Phosphatidylglycerol -> CMP + Cardiolipin in the cytosol. rxn06081 (EC 2.7.8.-), no gene assigned.
- 2 Phosphatidylglycerol <-> Glycerol + Cardiolipin in the cytosol. cardiolipin synthase (EC 2.7.8.-), no gene assigned.
- H2O + Phosphatidylethanolamine -> Carboxylic acid + H+ + L-1-Lysophosphatidylethanolamine in the cytosol. Phosphatidylethanolamine 1-acylhydrolase (EC 3.1.1.32), no gene assigned.
- S-Adenosyl-L-methionine + Phosphoethanolamine -> S-Adenosyl-homocysteine + H+ + N-Methylethanolamine phosphate in the cytosol. S-Adenosyl-L-methionine:ethanolamine-phosphate N-methyltransferase (EC 2.1.1.103), no gene assigned.
- S-Adenosyl-homocysteine + H+ + Phosphocholine -> S-Adenosyl-L-methionine + Phosphodimethylethanolamine in the cytosol. S-Adenosyl-L-methionine:phosphodimethylethanolamine (EC 2.1.1.103), no gene assigned.
- S-Adenosyl-L-methionine + N-Methylethanolamine phosphate -> S-Adenosyl-homocysteine + H+ + Phosphodimethylethanolamine in the cytosol. S-Adenosyl-L-methionine:methylethanolamine phosphate (EC 2.1.1.103), no gene assigned.
- S-Adenosyl-homocysteine + H+ + Lecithin -> S-Adenosyl-L-methionine + Phosphatidyl-N-dimethylethanolamine in the cytosol. S-Adenosyl-L-methionine:phosphatidyl-N-methylethanolamine (EC 2.1.1.71), no gene assigned.
- S-Adenosyl-L-methionine + Phosphatidylethanolamine -> S-Adenosyl-homocysteine + H+ + Phosphatidyl-N-methylethanolamine in the cytosol. S-Adenosyl-L-methionine:phosphatidylethanolamine N-methyltransferase (EC 2.1.1.17), no gene assigned.
- S-Adenosyl-L-methionine + Phosphatidyl-N-methylethanolamine <-> S-Adenosyl-homocysteine + Phosphatidyl-N-dimethylethanolamine in the cytosol. S-Adenosyl-L-methionine:phosphatidyl-N-methylethanolamine (EC 2.1.1.71), no gene assigned.